FAD biosynthesis in Metamycoplasma subdolum

Class: Cofactor biosynthesis. Proteins placed by automatic annotation (unreviewed entries).

Sub-pathway: FAD from FMN
Step 1 of 1: FAD synthase (EC 2.7.7.2). Genes: JN00_0468 (A0A3M0A4W9)
  FMN + ATP + H(+) = FAD + diphosphate [RHEA:17237]
